Organism: Chryseobacterium artocarpi. Proteins placed by automatic annotation (unreviewed entries).

Sub-pathway: 7,8-dihydroneopterin triphosphate from GTP
Step 1 of 1: GTP cyclohydrolase I (EC 3.5.4.16). Genes: folE (BBI01_16945, A0A1B8ZE50)
  GTP + H2O = 7,8-dihydroneopterin 3'-triphosphate + formate + H(+) [RHEA:17473]

Pathway: 7,8-dihydroneopterin triphosphate biosynthesis (cofactor biosynthesis) in Chryseobacterium artocarpi.
